One subsystem of 1851429.3 (emmamglass/ProbioticsAndWomensHealth), a genome-scale metabolic model of Christensenella intestinihominis: 67 reactions and 95 genes.
The model file names no subsystems; reactions are grouped by the subsystem or pathway that their identifiers have in BiGG, VMH, KEGG or MetaCyc, so a group may be only a fragment of its pathway.
The model names genes by KEGG entries, such as dto:TOL2_C40630. These are probably homologs, not this organism's own genes.

1. Adenylate Cyclase, Nucleus, EC 4.6.1.1
   ATP => cAMP + PPi + H+  (cytosol)
   Genes: dto:TOL2_C40630 or rga:RGR602_CH00815 or dba:Dbac_0632 or msl:Msil_1887 or mic:Mic7113_1153 or msa:Mycsm_05708 or mpro:BJP34_29000 or dar:Daro_1993 or scu:SCE1572_30115 or bof:FQV39_14950 or pko:PKOR_14305 or let:O77CONTIG1_01631 or emx:FKV68_21460 or ter:Tery_3412 or rhl:LPU83_pLPU83d0820 or brc:BCCGELA001_31980 or cap:CLDAP_05270 or dwd:DSCW_13720 or dvm:DvMF_1407 or lfs:HFV01_24045 or maes:Ga0123461_0742 or aba:Acid345_2395 or pser:ABRG53_0221 or nct:NMSP_1511 or puv:PUV_17270 or cuh:BJN34_13380 or arp:NIES39_E02730

2. Adenosine 3',5'-Phosphate 5'-Nucleotidohydrolase, Nucleus, EC 3.1.4.17, 3.1.4.53
   H2O + cAMP => AMP + H+  (cytosol)
   Genes: ccoh:SAMEA4530647_0482 or pagc:BEE12_01845 or fsy:FsymDg_3445

3. Guanylate Cyclase, Nucleus, EC 4.6.1.1, 4.6.1.2
   GTP => cGMP + PPi + H+  (cytosol)
   Genes: dto:TOL2_C40630 or rga:RGR602_CH00815 or dba:Dbac_0632 or msl:Msil_1887 or mic:Mic7113_1153 or msa:Mycsm_05708 or mpro:BJP34_29000 or dar:Daro_1993 or scu:SCE1572_30115 or bof:FQV39_14950 or pko:PKOR_14305 or let:O77CONTIG1_01631 or emx:FKV68_21460 or ter:Tery_3412 or rhl:LPU83_pLPU83d0820 or brc:BCCGELA001_31980 or cap:CLDAP_05270 or dwd:DSCW_13720 or dvm:DvMF_1407 or lfs:HFV01_24045 or maes:Ga0123461_0742 or aba:Acid345_2395 or pser:ABRG53_0221 or nct:NMSP_1511 or puv:PUV_17270 or cuh:BJN34_13380 or arp:NIES39_E02730

4. Gtp Diphosphokinase, EC 2.7.6.5
   ATP + GTP <=> AMP + Guanosine 5'-triphosphate,3'-diphosphate + 2 H+  (cytosol)
   Genes: cmiu:B1H56_04050 or acit:HPK19_23920

5. Guanosine-5'-Triphosphate,3'-Diphosphate Pyrophosphatase, EC 3.6.1.11, 3.6.1.40
   H2O + Guanosine 5'-triphosphate,3'-diphosphate => Phosphate + H+ + Guanosine 3',5'-bis(diphosphate)  (cytosol)
   Genes: tav:G4V39_10830 or tid:Thein_0147 or thet:F1847_00030

6. Guanosine-3',5'-bis(diphosphate) 3'-pyrophosphohydrolase, EC 3.1.7.2
   Guanosine 3',5'-bis(diphosphate) + H2O => GDP + PPi  (cytosol)
   Genes: cmiu:B1H56_04050

7. 3.6.4.9-RXN, EC 3.6.1.15, 3.6.1.3, 3.6.1.5
   H2O + ATP => ADP + Phosphate + H+  (cytosol)
   Genes: saf:SULAZ_1426 or pmuc:ING2E5A_0623 or aaxa:NCTC10138_00241 or aft:BBF96_01750 or csd:Clst_0911 or acac:EYQ97_08600

8. Glutamine Ribosylpyrophosphate 5-Phosphate Amidotransferase, EC 2.4.2.14
   PRPP + H2O + L-Glutamine => 5-Phosphoribosylamine + PPi + L-Glutamate + H+  (cytosol)
   Genes: cmiu:B1H56_08695 or cmiu:B1H56_04640

9. Phosphoribosylglycinamide Synthetase, EC 6.3.4.13
   ATP + Glycine + 5-Phosphoribosylamine => ADP + Phosphate + H+ + GAR  (cytosol)
   Genes: cmiu:B1H56_04620

10. Phosphoribosylglycinamide Formyltransferase, EC 2.1.2.2
   10-Formyltetrahydrofolate + GAR <=> H+ + Tetrahydrofolate + N-Formyl-GAR  (cytosol)
   Genes: cmiu:B1H56_04630

11. 10-Formyltetrahydrofolate:5'-phosphoribosyl-5-amino-4-, EC 2.1.2.3
   10-Formyltetrahydrofolate + AICAR <=> FAICAR + Tetrahydrofolate  (cytosol)
   Genes: cmiu:B1H56_04625

12. IMP 1,2-hydrolase (decyclizing), EC 2.1.2.3, 3.5.4.10
   FAICAR => H2O + IMP  (cytosol)
   Genes: cmiu:B1H56_04625

13. IMP dehydrogenase, EC 1.1.1.205
   IMP + H2O + NAD <=> XMP + NADH + H+  (cytosol)
   Genes: sali:L593_07125 or cmiu:B1H56_04700

14. Xanthosine 5'-Phosphate Phosphohydrolase, EC 3.1.3.5
   H2O + XMP => Phosphate + Xanthosine  (cytosol)
   Genes: ibu:IB211_02953c or gpa:GPA_27650 or cmiu:B1H56_14160 or hip:CGSHiEE_04680 or cmiu:B1H56_03555 or cmiu:B1H56_07835

15. RXN0-363, EC 3.2.2.1, 3.2.2.8
   Xanthosine + H2O <=> XAN + D-Ribose  (cytosol)
   Genes: lacy:A4V08_20605 or cmiu:B1H56_01755

16. Xmp:Pyrophosphate Phosphoribosyltransferase, EC 2.4.2.22, 2.4.2.8
   PRPP + XAN => PPi + H+ + XMP  (cytosol)
   Genes: dge:Dgeo_0491 or cmiu:B1H56_08835

17. Gmp Synthetase, EC 6.3.4.1, 6.3.5.2
   ATP + NH3 + XMP => PPi + AMP + 3 H+ + GMP  (cytosol)
   Genes: chv:CHELV3228_0390 or cmiu:B1H56_04690

18. 5'-AMP nucleotidase, EC 3.1.3.5
   H2O + GMP <=> Phosphate + Guanosine  (cytosol)
   Genes: ibu:IB211_02953c or gpa:GPA_27650 or cmiu:B1H56_14160 or hip:CGSHiEE_04680 or cmiu:B1H56_03555 or cmiu:B1H56_07835

19. Guanosine ribohydrolase, EC 3.2.2.1
   Guanosine + H2O <=> Guanine + beta-D-Ribofuranose  (cytosol)
   Genes: lacy:A4V08_20605 or cmiu:B1H56_01755

20. Diphosphate 5-Phospho-Alpha-D-Ribosyltransferase, EC 2.4.2.22, 2.4.2.7, 2.4.2.8
   PRPP + Guanine => PPi + H+ + GMP  (cytosol)
   Genes: dge:Dgeo_0491 or syf:Synpcc7942_2454 or cmiu:B1H56_04055 or cmiu:B1H56_08835

21. Guanylate Kinase, EC 2.7.4.8
   ATP + H+ + GMP <=> ADP + GDP  (cytosol)
   Genes: cmiu:B1H56_04250

22. Deoxyguanosine:orthophosphate ribosyltransferase, EC 2.4.2.1, 2.4.2.4
   deoxyribose-1-phosphate + Guanine => Phosphate + Deoxyguanosine  (cytosol)
   Genes: cmiu:B1H56_03505

23. dGTP triphosphohydrolase, EC 3.1.5.1
   H2O + dGTP <=> Deoxyguanosine + H+ + Triphosphate  (cytosol)
   Genes: cmiu:B1H56_02525

24. Purine Nucleoside Phosphorylase, EC 2.4.2.1, 2.4.2.15
   Guanine + Ribose 1-phosphate => Phosphate + Guanosine  (cytosol)
   Genes: cmiu:B1H56_03505

25. Inosinase, EC 3.2.2.1, 3.2.2.2
   Inosine + H2O <=> HYXN + beta-D-Ribofuranose  (cytosol)
   Genes: lacy:A4V08_20605 or cmiu:B1H56_01755

26. Hypoxanthine Phosphoribosyltransferase, EC 2.4.2.8
   PRPP + HYXN => PPi + H+ + IMP  (cytosol)
   Genes: cmiu:B1H56_08835

27. 5'-AMP nucleotidase, EC 3.1.3.5, 3.1.3.99
   H2O + IMP <=> Phosphate + Inosine  (cytosol)
   Genes: ibu:IB211_02953c or gpa:GPA_27650 or cmiu:B1H56_14160 or hip:CGSHiEE_04680 or cmiu:B1H56_03555 or cmiu:B1H56_07835

28. ADENYLOSUCCINATE-SYNTHASE-RXN, EC 6.3.4.4
   GTP + L-Aspartate + IMP => Adenylosuccinate + Phosphate + GDP + 2 H+  (cytosol)
   Genes: cmiu:B1H56_00220

29. 6-N-(1,2-dicarboxyethyl)AMP AMP-lyase, EC 4.3.2.2
   Adenylosuccinate <=> AMP + Fumarate  (cytosol)
   Genes: cmiu:B1H56_03575

30. 6-N-(1,2-Dicarboxyethyl)Amp Amp-Lyase, EC 4.3.2.2
   SAICAR <=> Fumarate + AICAR  (cytosol)
   Genes: cmiu:B1H56_03575

31. Inosine:Phosphate Alpha-D-Ribosyltransferase, EC 2.4.2.1, 2.4.2.15
   HYXN + Ribose 1-phosphate => Phosphate + Inosine  (cytosol)
   Genes: cmiu:B1H56_03505

32. Deoxyinosine:orthophosphate ribosyltransferase, EC 2.4.2.1, 2.4.2.4
   HYXN + deoxyribose-1-phosphate => Deoxyinosine + Phosphate  (cytosol)
   Genes: cmiu:B1H56_03505

33. N-Ribosyladenine Ribohydrolase, EC 3.2.2.1, 3.2.2.7
   Adenosine + H2O <=> Adenine + beta-D-Ribofuranose  (cytosol)
   Genes: lacy:A4V08_20605 or cmiu:B1H56_01755

34. ADENPRIBOSYLTRAN-RXN, EC 2.4.2.7, 2.4.2.8
   PRPP + Adenine => PPi + AMP + H+  (cytosol)
   Genes: syf:Synpcc7942_2454 or cmiu:B1H56_04055 or cmiu:B1H56_08835

35. Purine Nucleoside Phosphorylase, EC 2.4.2.1
   Phosphate + Adenosine <=> Adenine + Ribose 1-phosphate  (cytosol)
   Genes: cmiu:B1H56_03505

36. Deoxyadenosine:orthophosphate ribosyltransferase, EC 2.4.2.1
   Adenine + deoxyribose-1-phosphate => Phosphate + Deoxyadenosine  (cytosol)
   Genes: cmiu:B1H56_03505

37. Xanthosine:Orthophosphate Ribosyltransferase, EC 2.4.2.-, 2.4.2.1
   XAN + Ribose 1-phosphate => Phosphate + Xanthosine  (cytosol)
   Genes: cmiu:B1H56_03505

38. GMP synthase, EC 6.3.5.2
   H2O + ATP + L-Glutamine + XMP => PPi + AMP + L-Glutamate + 3 H+ + GMP  (cytosol)
   Genes: chv:CHELV3228_0390 or cmiu:B1H56_04690

39. Phosphoribosylformylglycinamidine Synthase, EC 6.3.5.3
   H2O + ATP + L-Glutamine + N-Formyl-GAR => ADP + Phosphate + L-Glutamate + H+ + 5'-Phosphoribosylformylglycinamidine  (cytosol)
   Genes: hco:LOKO_01542 or cmiu:B1H56_11520

40. Phosphoribosylformylglycinamidine Cyclo-Ligase, EC 6.3.3.1
   5'-Phosphoribosylformylglycinamidine + ATP <=> AIR + ADP + Phosphate + H+  (cytosol)
   Genes: clt:CM240_2724 or bpro:PMF13cell1_05378 or cmiu:B1H56_04635

41. Atp:Damp Phosphotransferase, EC 2.7.4.11, 2.7.4.3
   dAMP + ATP + H+ <=> dADP + ADP  (cytosol)
   Genes: cmiu:B1H56_10135

42. 2'-Deoxyadenosine 5'-diphosphate:oxidized-thioredoxin, EC 1.17.4.1
   ADP + trdrd <=> H2O + dADP + trdox  (cytosol)
   Genes: cmiu:B1H56_03205 or bdo:EL88_08920

43. dATP:pyruvate 2-O-phosphotransferase, EC 2.7.1.40
   Phosphoenolpyruvate + H+ + dADP <=> Pyruvate + dATP  (cytosol)
   Genes: cmiu:B1H56_03225

44. GTP:pyruvate 2-O-phosphotransferase, EC 2.7.1.40
   GDP + Phosphoenolpyruvate + H+ <=> Pyruvate + GTP  (cytosol)
   Genes: cmiu:B1H56_03225

45. dATP:pyruvate O2-phosphotransferase, EC 2.7.1.40
   Phosphoenolpyruvate + H+ + dGDP <=> Pyruvate + dGTP  (cytosol)
   Genes: cmiu:B1H56_03225

46. 2'-Deoxyguanosine 5'-triphosphate diphosphohydrolase, EC 3.6.1.-, 3.6.1.19
   H2O + dGTP => PPi + 2 H+ + dGMP  (cytosol)
   Genes: cmiu:B1H56_04930 or cst:CLOST_0588 or sgn:SGRA_3770 or ntr:B0W44_04475

47. 2'-Deoxyguanosine 5'-monophosphate phosphohydrolase, EC 3.1.3.5
   dGMP + H2O => Deoxyguanosine + Phosphate  (cytosol)
   Genes: ibu:IB211_02953c or gpa:GPA_27650 or cmiu:B1H56_14160 or cmiu:B1H56_00785 or hip:CGSHiEE_04680 or cmiu:B1H56_03555 or cmiu:B1H56_07835

48. Dgmp Phosphotransferase, EC 2.7.4.12, 2.7.4.8
   ATP + H+ + dGMP <=> ADP + dGDP  (cytosol)
   Genes: cmiu:B1H56_04250

49. 2'-Deoxyguanosine 5'-diphosphate:oxidized-thioredoxin, EC 1.17.4.1
   GDP + trdrd <=> H2O + dGDP + trdox  (cytosol)
   Genes: cmiu:B1H56_03205 or bdo:EL88_08920

50. Adenylokinase, EC 2.7.4.3
   ATP + AMP + H+ <=> 2 ADP  (cytosol)
   Genes: cmiu:B1H56_10135

51. Urate,Nadh:Oxygen Oxidoreductase (5-Hydroxyisourate Forming), EC 1.14.13.113
   O2 + Urate + NADH + H+ => 5-Hydroxyisourate + H2O + NAD  (cytosol)
   Genes: kgy:EHF36_08190

52. ATP:carbamate phosphotransferase, EC 2.7.2.2
   ADP + 2 H+ + Carbamoylphosphate => ATP + CO2 + NH3  (cytosol)
   Genes: cmiu:B1H56_06190

53. Sulfate Adenylyltransferase, EC 2.7.7.4
   APS + PPi => Sulfate + ATP  (cytosol)
   Genes: rpe:RPE_1761 or gur:Gura_3828 or alus:STSP2_00020 or ctyk:CTK_C12920 or siw:GH266_22315 or dvn:HQ394_03370

54. Adenylylsulfate Kinase, EC 2.7.1.25
   ATP + APS <=> 3-phosphoadenylylsulfate + ADP + H+  (cytosol)
   Genes: rpe:RPE_1761 or gur:Gura_3828 or alus:STSP2_00020 or ctyk:CTK_C12920 or siw:GH266_22315 or dvn:HQ394_03370

55. 5'-Nucleotidase, EC 3.1.3.5
   H2O + AMP => Phosphate + Adenosine  (cytosol)
   Genes: ibu:IB211_02953c or gpa:GPA_27650 or cmiu:B1H56_14160 or hip:CGSHiEE_04680 or cmiu:B1H56_03555 or cmiu:B1H56_07835

56. 2'-Deoxyadenosine 5'-monophosphate phosphohydrolase, EC 3.1.3.5
   H2O + dAMP => Deoxyadenosine + Phosphate  (cytosol)
   Genes: ibu:IB211_02953c or gpa:GPA_27650 or cmiu:B1H56_14160 or cmiu:B1H56_00785 or hip:CGSHiEE_04680 or cmiu:B1H56_03555 or cmiu:B1H56_07835

57. 2'-Deoxyinosine-5'-triphosphate pyrophosphohydrolase, EC 3.6.1.-, 3.6.1.19
   dITP + H2O => dIMP + PPi + 2 H+  (cytosol)
   Genes: cmiu:B1H56_04930 or cst:CLOST_0588 or sgn:SGRA_3770 or ntr:B0W44_04475

58. XTP pyrophosphohydrolase, EC 3.6.1.-, 3.6.1.19, 3.6.1.66
   XTP + H2O => PPi + 2 H+ + XMP  (cytosol)
   Genes: cmiu:B1H56_04930 or cst:CLOST_0588 or sgn:SGRA_3770 or ntr:B0W44_04475

59. GTP diphosphohydrolase (diphosphate-forming), EC 3.6.1.19, 3.6.1.8
   H2O + GTP => PPi + 2 H+ + GMP  (cytosol)
   Genes: cmiu:B1H56_04930 or cst:CLOST_0588 or sgn:SGRA_3770 or ntr:B0W44_04475

60. Inosine 5'-triphosphate pyrophosphohydrolase, EC 3.6.1.-, 3.6.1.19, 3.6.1.8
   H2O + ITP => PPi + 2 H+ + IMP  (cytosol)
   Genes: cmiu:B1H56_04930 or cst:CLOST_0588 or sgn:SGRA_3770 or ntr:B0W44_04475

61. Ureidoglycolase, EC 4.3.2.3
   Ureidoglycolate <=> Glyoxalate + Urea  (cytosol)
   Genes: cmiu:B1H56_01685

62. Phosphoribosylaminoimidazole-Succinocarboxamide Synthetase, EC 6.3.2.6
   5'-Phosphoribosyl-4-carboxy-5-aminoimidazole + ATP + L-Aspartate => SAICAR + ADP + Phosphate + 2 H+  (cytosol)
   Genes: mik:FOE78_19025 or cmiu:B1H56_04645

63. 1-(5'-Phosphoribosyl)-5-Amino-4-Imidazolecarboxamide:Pyrophosphate Phosphoribosyltransferase, EC 2.4.2.7
   5-Amino-4-imidazolecarboxyamide + PRPP => AICAR + PPi + H+  (cytosol)
   Genes: syf:Synpcc7942_2454 or cmiu:B1H56_04055

64. APS:ATP adenylyltransferase, EC 2.7.7.53
   ATP + APS => AppppA + Sulfate + H+  (cytosol)
   Genes: thm:CL1_0673

65. ADP:ATP adenylyltransferase, EC 2.7.7.53
   ATP + ADP => Phosphate + H+ + AppppA  (cytosol)
   Genes: thm:CL1_0673

66. Adp-Ribose Pyrophosphatase, EC 3.6.1.-, 3.6.1.13, 3.6.1.21
   ADPribose + H2O => AMP + 2 H+ + ribose-5-phosphate  (cytosol)
   Genes: cmiu:B1H56_07830

67. 5-carboxyamino-1-(5-phospho-D-ribosyl)imidazole carboxymutase, EC 5.4.99.18
   5'-Phosphoribosyl-4-carboxy-5-aminoimidazole => 5-phosphoribosyl-5-carboxyaminoimidazole + H+  (cytosol)
   Genes: cmiu:B1H56_04650

Subsystem: Purine metabolism